Murein Recycling in Puniceibacterium sediminis DSM 29052
Subsystem of EMBL GEMs Puniceibacterium sediminis DSM 29052, a genome-scale metabolic model of Puniceibacterium sediminis DSM 29052. It holds 27 reactions and 17 genes.
The model file names no subsystems; reactions are grouped by the subsystem or pathway that their identifiers have in BiGG, VMH, KEGG or MetaCyc, so a group may be only a fragment of its pathway.

- H2O + Two disacharide linked murein units, pentapeptide crosslinked tetrapeptide (A2pm->D-ala) (middle of chain) -> Two linked disacharide pentapeptide and tetrapeptide murein units (uncrosslinked, middle of chain) in the periplasm. Murein D,D-endopeptidase (murein5px4p) (periplasm), encoded by WP_089269469.1 or WP_089273599.1.
- H2O + Three disacharide linked murein units (tetrapeptide crosslinked tetrapeptide (A2pm->D-ala) & tetrapeptide corsslinked tetrapeptide (A2pm->D-ala)) (middle of chain) -> Three disacharide linked murein units (tetrapeptide crosslinked tetrapeptide (A2pm->D-ala), one uncrosslinked tetrapaptide) (middle of chain) in the periplasm. Murein D,D-endopeptidase (murein4px4px4p) (periplasm), encoded by WP_089269469.1 or WP_089273599.1.
- Three disacharide linked murein units (tetrapeptide crosslinked tetrapeptide (A2pm->D-ala), one uncrosslinked tetrapaptide) (middle of chain) -> N-Acetyl-D-glucosamine(anhydrous)N-Acetylmuramyl-tetrapeptide + Two disacharide linked murein units, tetrapeptide corsslinked tetrapeptide (A2pm->D-ala) (middle of chain) in the periplasm. Murein lytic transglycosylase (murein4px4p4p) (periplasm), encoded by WP_089269064.1 or WP_089269321.1 or WP_089269588.1 or WP_089272208.1 or WP_089273390.1.
- N-Acetyl-D-glucosamine(anhydrous)N-Acetylmuramyl-tetrapeptide [periplasm] + H+ [periplasm] -> N-Acetyl-D-glucosamine(anhydrous)N-Acetylmuramyl-tetrapeptide [cytosol] + H+ [cytosol]. GlcNAc-anhMurNAc tetrapeptide transport in via proton symport (periplasm), no gene assigned.
- N-Acetyl-D-glucosamine(anhydrous)N-Acetylmuramyl-tetrapeptide + H2O -> L-alanine-D-glutamate-meso-2,6-diaminoheptanedioate-D-alanine + N-Acetyl-D-glucosamine(anhydrous)N-Acetylmuramic acid in the cytosol. N-Acetyl-D-glucosamine(anhydrous)N-Acetylmuramyl-tetrapeptide amidase, encoded by WP_089270942.1.
- L-alanine-D-glutamate-meso-2,6-diaminoheptanedioate-D-alanine + H2O -> L-alanine-D-glutamate-meso-2,6-diaminoheptanedioate + D-Alanine in the cytosol. Tetrapeptide L,D-carboxypeptidase, no gene assigned.
- L-alanine-D-glutamate-meso-2,6-diaminoheptanedioate + H2O -> Meso-2,6-Diaminoheptanedioate + L-alanine-D-glutamate in the cytosol. L-alanyl-gamma-D-glutamyl-meso-diaminopimelate hydrolase, no gene assigned.
- L-alanine-D-glutamate <-> L-alanine-L-glutamate in the cytosol. L-alanyl-gamma-glutamate epimerase (EC 5.1.1.20), encoded by WP_089273827.1.
- L-alanine-L-glutamate + H2O -> L-Alanine + L-Glutamate in the cytosol. L-alanyl-gamma-L-glutamate peptidase (EC 3.4.13.18), no gene assigned.
- N-Acetyl-D-glucosamine(anhydrous)N-Acetylmuramic acid + H2O -> N-Acetyl-D-glucosamine + 1,6-anhydrous-N-Acetylmuramate in the cytosol. N-Acetyl-D-glucosamine(anhydrous)N-Acetylmuramyl beta -1,4-N-acetylglucosaminidase, encoded by WP_089271176.1.
- N-Acetyl-D-glucosamine + ATP -> N-Acetyl-D-glucosamine 6-phosphate + ADP + H+ in the cytosol. N-acetylglucosamine kinase (EC 2.7.1.59), no gene assigned.
- 1,6-anhydrous-N-Acetylmuramate + ATP + H2O -> N-acetylmuramate 6-phosphate + ADP + H+ in the cytosol. 1,6-anhydrous-N-Acetylmuramate kinase, encoded by WP_089271343.1.
- N-Acetyl-D-glucosamine(anhydrous)N-Acetylmuramyl-tetrapeptide + H2O -> D-Alanine + N-Acetyl-D-glucosamine(anhydrous)N-Acetylmuramyl-tripeptide in the cytosol. N-Acetyl-D-glucosamine(anhydrous)N-Acetylmuramyl-tetrapeptide L,D-carboxypeptidase, no gene assigned.
- N-Acetyl-D-glucosamine(anhydrous)N-Acetylmuramyl-tripeptide + H2O -> L-alanine-D-glutamate-meso-2,6-diaminoheptanedioate + N-Acetyl-D-glucosamine(anhydrous)N-Acetylmuramic acid in the cytosol. N-Acetyl-D-glucosamine(anhydrous)N-Acetylmuramyl-tripeptide amidase, encoded by WP_089270942.1.
- N-Acetyl-D-glucosamine(anhydrous)N-Acetylmuramyl-tripeptide + H2O -> N-Acetyl-D-glucosamine + 1,6-anhydrous-N-Acetylmuramyl-tripeptide in the cytosol. N-Acetyl-D-glucosamine(anhydrous)N-Acetylmuramyl-tripeptide beta -1,4-N-acetylglucosaminidase, encoded by WP_089271176.1.
- 1,6-anhydrous-N-Acetylmuramyl-tripeptide + H2O -> L-alanine-D-glutamate-meso-2,6-diaminoheptanedioate + 1,6-anhydrous-N-Acetylmuramate in the cytosol. Anhydrous-N-Acetylmuramyl-tripeptide amidase, encoded by WP_089270942.1.
- N-Acetyl-D-glucosamine(anhydrous)N-Acetylmuramyl-tetrapeptide + H2O -> N-Acetyl-D-glucosamine + 1,6-anhydrous-N-Acetylmuramyl-tetrapeptide in the cytosol. N-Acetyl-D-glucosamine(anhydrous)N-Acetylmuramyl-tetrapeptide beta -1,4-N-acetylglucosaminidase, encoded by WP_089271176.1.
- 1,6-anhydrous-N-Acetylmuramyl-tetrapeptide + H2O -> L-alanine-D-glutamate-meso-2,6-diaminoheptanedioate-D-alanine + 1,6-anhydrous-N-Acetylmuramate in the cytosol. Anhydrous-N-Acetylmuramyl-tetrapeptide amidase, encoded by WP_089270942.1.
- H2O + Two disacharide linked murein units, tetrapeptide corsslinked tetrapeptide (A2pm->D-ala) (middle of chain) -> Two linked disacharide tetrapeptide murein units (uncrosslinked, middle of chain) in the periplasm. Murein D,D-endopeptidase (murein4px4p) (periplasm), encoded by WP_089269469.1 or WP_089273599.1.
- Two linked disacharide tetrapeptide murein units (uncrosslinked, middle of chain) -> 2 N-Acetyl-D-glucosamine(anhydrous)N-Acetylmuramyl-tetrapeptide in the periplasm. Murein lytic transglycosylase (murein4p4p) (periplasm), encoded by WP_089269064.1 or WP_089269321.1 or WP_089269588.1 or WP_089272208.1 or WP_089273390.1.
- H2O + Two disacharide linked murein units, tripeptide crosslinked tripeptide (A2pm->A2pm) (middle of chain) -> Two linked disacharide tripeptide murein units (uncrosslinked, middle of chain) in the periplasm. Murein L,D-endopeptidase (murein3px3p) (periplasm), encoded by WP_089269719.1 or WP_089269805.1 or WP_089270199.1 or WP_089273394.1 or WP_089273396.1.
- Two linked disacharide tripeptide murein units (uncrosslinked, middle of chain) -> 2 N-Acetyl-D-glucosamine(anhydrous)N-Acetylmuramyl-tripeptide in the periplasm. Murein lytic transglycosylase (murein3p3p) (periplasm), encoded by WP_089269064.1 or WP_089269321.1 or WP_089269588.1 or WP_089272208.1 or WP_089273390.1.
- N-Acetyl-D-glucosamine(anhydrous)N-Acetylmuramyl-tripeptide + H2O -> L-alanine-D-glutamate-meso-2,6-diaminoheptanedioate + N-Acetyl-D-glucosamine(anhydrous)N-Acetylmuramic acid in the periplasm. N-Acetyl-D-glucosamine(anhydrous)N-Acetylmuramyl-tripeptide amidase (periplasm), encoded by WP_089269836.1.
- ATP [cytosol] + H2O [cytosol] + L-alanine-D-glutamate-meso-2,6-diaminoheptanedioate [periplasm] -> L-alanine-D-glutamate-meso-2,6-diaminoheptanedioate [cytosol] + ADP [cytosol] + H+ [cytosol] + Phosphate [cytosol]. Tripeptide (LalaDgluMdap) transport via ABC system (periplasm), no gene assigned.
- N-Acetyl-D-glucosamine(anhydrous)N-Acetylmuramyl-tripeptide [periplasm] + H+ [periplasm] -> N-Acetyl-D-glucosamine(anhydrous)N-Acetylmuramyl-tripeptide [cytosol] + H+ [cytosol]. GlcNAc-anhMurNAc tripeptide transport in via proton symport (periplasm), no gene assigned.
- H2O + Two disacharide linked murein units, pentapeptide corsslinked tripeptide (A2pm->A2pm) (middle of chain) -> Two linked disacharide pentapeptide and tripeptide murein units (uncrosslinked, middle of chain) in the periplasm. Murein L,D-endopeptidase (murein5px3p) (periplasm), encoded by WP_089269719.1 or WP_089269805.1 or WP_089270199.1 or WP_089273394.1 or WP_089273396.1.
- Two linked disacharide tetrapeptide and tripeptide murein units (uncrosslinked, middle of chain) -> N-Acetyl-D-glucosamine(anhydrous)N-Acetylmuramyl-tripeptide + N-Acetyl-D-glucosamine(anhydrous)N-Acetylmuramyl-tetrapeptide in the periplasm. Murein lytic transglycosylase (murein4p3p) (periplasm), encoded by WP_089269064.1 or WP_089269321.1 or WP_089269588.1 or WP_089272208.1 or WP_089273390.1.

Genes: WP_089270942.1, WP_089269836.1, WP_089271176.1, WP_089273827.1, WP_089271343.1, WP_089269469.1, WP_089273599.1, WP_089269719.1, WP_089269805.1, WP_089270199.1, WP_089273394.1, WP_089273396.1, WP_089269064.1, WP_089269321.1, WP_089269588.1, WP_089272208.1, WP_089273390.1